Pathway: Glutathione metabolism - Leptospira noguchii
KEGG pathway lno00480
Organism: Leptospira noguchii (Prokaryotes > Bacteria > Spirochaetota > Leptospira)
Genes are placed on KEGG's reference pathway by orthology. The organism may not use every step.
Class: Metabolism > Metabolism of other amino acids

Reactions:
* L-Glutamate => gamma-L-Glutamyl-L-cysteine. ATP + L-Glutamate + L-Cysteine <=> ADP + Orthophosphate + gamma-L-Glutamyl-L-cysteine (R00894, EC 6.3.2.2). Catalysed by glutamate---cysteine ligase: gshA (MAL08_09700).
* Glutathione => Glutathione disulfide. Hydrogen peroxide + 2 Glutathione <=> Glutathione disulfide + 2 H2O (R00274, EC 1.11.1.9). Catalysed by glutathione peroxidase: MAL08_04695, MAL08_17470.
* Glutathione => Cys-Gly + L-Glutamate. Glutathione + H2O <=> Cys-Gly + L-Glutamate (R00494, EC 3.4.19.13). Catalysed by gamma-glutamyltranspeptidase / glutathione hydrolase: ggt (MAL08_09705).
* Cys-Gly => Glycine + L-Cysteine. Cys-Gly + H2O <=> L-Cysteine + Glycine (R00899, EC 3.4.11.1, 3.4.11.2). Catalysed by leucyl aminopeptidase: MAL08_14495; aminopeptidase N: MAL08_05225.
* Glutathione + L-Amino acid => (5-L-Glutamyl)-L-amino acid + Cys-Gly. Glutathione + L-Amino acid <=> Cys-Gly + (5-L-Glutamyl)-L-amino acid (R01262, EC 2.3.2.2). Catalysed by gamma-glutamyltranspeptidase / glutathione hydrolase: ggt.
* RX + Glutathione => R-S-Glutathione. RX + Glutathione <=> Halide + R-S-Glutathione (R03522, EC 2.5.1.18). Catalysed by glutathione S-transferase: MAL08_02295, MAL08_06780.
* R-S-Glutathione => R-S-Cysteinylglycine + L-Glutamate. R-S-Glutathione + H2O <=> R-S-Cysteinylglycine + L-Glutamate (R03916, EC 2.3.2.2). Catalysed by gamma-glutamyltranspeptidase / glutathione hydrolase: ggt.
* R-S-Cysteinylglycine => S-Substituted L-cysteine + Glycine. R-S-Cysteinylglycine + H2O <=> S-Substituted L-cysteine + Glycine (R04951, EC 3.4.11.1, 3.4.11.2). Catalysed by leucyl aminopeptidase: MAL08_14495; aminopeptidase N: MAL08_05225.
* NADP+ => NADPH. Isocitrate + NADP+ <=> 2-Oxoglutarate + CO2 + NADPH + H+ (R00267, EC 1.1.1.42). Catalysed by isocitrate dehydrogenase: MAL08_16495, MAL08_16905.
* Putrescine => Spermidine. S-Adenosylmethioninamine + Putrescine <=> 5'-Methylthioadenosine + Spermidine (R01920, EC 2.5.1.16). Catalysed by spermidine synthase: MAL08_14955, speE (MAL08_19205).
* Cadaverine => Aminopropylcadaverine. S-Adenosylmethioninamine + Cadaverine <=> 5'-Methylthioadenosine + Aminopropylcadaverine (R08359, EC 2.5.1.16). Catalysed by spermidine synthase: MAL08_14955, speE.
